A KEGG organism pathway
Organism: Methylibium petroleiphilum (Prokaryotes > Bacteria > Betaproteobacteria > Methylibium)
Genes are placed on KEGG's reference pathway by orthology. The organism may not use every step.

Reactions:
  Palmitoyl-CoA => Hexadecanoic acid. Palmitoyl-CoA + H2O <=> CoA + Hexadecanoic acid (R01274, EC 3.1.2.2, 3.1.2.-). Catalysed by acyl-CoA thioesterase I: Mpe_A1815; acyl-CoA thioesterase: Mpe_A0438.
  Stearoyl-CoA => Oleoyl-CoA. Stearoyl-CoA + 2 Ferrocytochrome b5 + Oxygen + 2 H+ <=> Oleoyl-CoA + 2 Ferricytochrome b5 + 2 H2O (R02222, EC 1.14.19.1). Catalysed by stearoyl-CoA desaturase (Delta-9 desaturase): Mpe_A1115.
  Palmitoyl-CoA => Palmitoleoyl-CoA. Palmitoyl-CoA + 2 Ferrocytochrome b5 + Oxygen + 2 H+ <=> Palmitoleoyl-CoA + 2 Ferricytochrome b5 + 2 H2O (R12173, EC 1.14.19.1). Catalysed by stearoyl-CoA desaturase (Delta-9 desaturase): Mpe_A1115.

This pathway is Biosynthesis of unsaturated fatty acids - Methylibium petroleiphilum.
KEGG pathway mpt01040
Class: Metabolism > Lipid metabolism
